Pyridoxal 5'-phosphate salvage in Roseovarius spongiae

Class: Cofactor metabolism. Proteins placed by automatic annotation (unreviewed entries).

Sub-pathway: pyridoxal 5'-phosphate from pyridoxine 5'-phosphate
Step 1 of 1: pyridoxal 5'-phosphate synthase (EC 1.4.3.5). Genes: pdxH (D6850_09640, A0A3A8AW77)
  pyridoxine 5'-phosphate + O2 = pyridoxal 5'-phosphate + H2O2 [RHEA:15149]
  pyridoxamine 5'-phosphate + O2 + H2O = pyridoxal 5'-phosphate + H2O2 + NH4(+) [RHEA:15817]
